Glycogen metabolism in Anabarilius grahami

Class: Glycan biosynthesis. Proteins placed by automatic annotation (unreviewed entries).

Other members. Genes: DPX16_12368 (A0A3N0XFY8), DPX16_18620 (A0A3N0YPZ1), DPX16_5008 (A0A3N0Z397)
